AGORA2 Holdemania massiliensis AP2: NAD metabolism
Organism: Holdemania massiliensis AP2
12 reactions and 8 genes.
Reactions are grouped by the subsystem they have in other AGORA2 strains.

reaction | equation | compartment | EC | gene rule | PMID
ASPO2: L-aspartate oxidase | L-aspartate + NAD+ => 2 H+ + Iminoaspartate + NADH | cytoplasm | 1.4.3.16 | BN162_RS03095 | -
L_ASPR: L-aspartate:nad[c]P+ oxidoreductase (deaminating) | L-aspartate + NADP+ => 2 H+ + Iminoaspartate + NADPH | cytoplasm | 1.4.1.21 | BN162_RS03095 | -
NADK: NAD Kinase | ATP + NAD+ => ADP + H+ + NADP+ | cytoplasm | 2.7.1.23 | BN162_RS14970 | -
NADK2: NAD kinase (dTTP) | dTTP + NAD+ => dTDP + H+ + NADP+ | cytoplasm | 2.7.1.23 | BN162_RS14970 | -
PNP: Purine-Nucleoside Phosphorylase | phosphate + N-Ribosylnicotinamide <=> H+ + Nicotinamide + alpha-D-Ribose 1-phosphate | cytoplasm | 2.4.2.-, 2.4.2.1 | BN162_RS06650 or BN162_RS14030 | -
NNAM: nicotinamidase | H2O + Nicotinamide => Nicotinate + Ammonium | cytoplasm | 3.5.1.19 | BN162_RS00570 | -
NAPRT: NAPRTase | H+ + Nicotinate + 5-Phospho-alpha-D-ribose 1-diphosphate => Nicotinate D-ribonucleotide + Diphosphate | cytoplasm | 2.4.2.11 | BN162_RS00565 | -
NNATr: Nicotinate-Nucleotide Adenylyltransferase | ATP + H+ + Nicotinate D-ribonucleotide => Deamino-NAD+ + Diphosphate | cytoplasm | 2.7.7.1, 2.7.7.18 | BN162_RS00380 | -
NADS1: NAD synthase (nh3) | ATP + Deamino-NAD+ + Ammonium => AMP + H+ + NAD+ + Diphosphate | cytoplasm | 6.3.1.5, 6.3.5.1 | BN162_RS01785 | -
NADS2: NAD Synthase (Glutamine-Hydrolysing) | ATP + Deamino-NAD+ + L-glutamine + H2O => AMP + L-glutamate + H+ + NAD+ + Diphosphate | cytoplasm | 6.3.5.1 | BN162_RS01785 | -
NNDMBRT: Nicotinate-nucleotide dimethylbenzimidazole phosphoribosyltransferase | 5,6-Dimethylbenzimidazole + Nicotinate D-ribonucleotide => N1-(5-Phospho-alpha-D-ribosyl)-5,6-dimethylbenzimidazole + H+ + Nicotinate | cytoplasm | 2.4.2.21 | - | -
NP1_r: nucleotide phosphatase | H+ + Nicotinate + alpha-D-Ribose 1-phosphate <=> Nicotinate D-ribonucleoside + phosphate | cytoplasm | 2.4.2.1 | BN162_RS06650 or BN162_RS14030 | -

Genes: BN162_RS03095, BN162_RS14970, BN162_RS01785, BN162_RS00565, BN162_RS00570, BN162_RS00380, BN162_RS06650, BN162_RS14030